Vitamins and Cofactor Biosynthesis in Acinetobacter indicus CIP 110367
Subsystem of EMBL GEMs Acinetobacter indicus CIP 110367, a genome-scale metabolic model of Acinetobacter indicus CIP 110367. It holds 5 reactions and 3 genes.
The model file names no subsystems; reactions are grouped by the subsystem or pathway that their identifiers have in BiGG, VMH, KEGG or MetaCyc, so a group may be only a fragment of its pathway.

1. Acyl Carrier Protein Synthase, EC 3.6.1.-
   Coenzyme A + H2O => 2 H+ + Pantetheine 4'-phosphate + Adenosine 3',5'-bisphosphate  (cytosol)
   Genes: WP_005179902.1

2. Hydroxymethylpyrimidine kinase (CTP)
   4-Amino-5-hydroxymethyl-2-methylpyrimidine + CTP => 4-Amino-2-methyl-5-phosphomethylpyrimidine + CDP + H+  (cytosol)
   Genes: thiE

3. Hydroxymethylpyrimidine kinase (UTP)
   4-Amino-5-hydroxymethyl-2-methylpyrimidine + UTP => 4-Amino-2-methyl-5-phosphomethylpyrimidine + H+ + UDP  (cytosol)
   Genes: thiE

4. Hydroxymethylpyrimidine kinase (GTP)
   4-Amino-5-hydroxymethyl-2-methylpyrimidine + GTP => 4-Amino-2-methyl-5-phosphomethylpyrimidine + GDP + H+  (cytosol)
   Genes: thiE

5. Phosphopantothenate-cysteine ligase, EC 6.3.2.5
   D-4'-Phosphopantothenate + CTP + L-Cysteine => N-((R)-4-Phosphopantothenoyl)-L-cysteine + CDP + H+ + Phosphate  (cytosol)
   Genes: coaBC